# Pentose and glucuronate interconversions - Vibrio campbellii ATCC BAA-1116
KEGG pathway vha00040
Organism: Vibrio campbellii ATCC BAA-1116 (Prokaryotes > Bacteria > other Gammaproteobacteria > Vibrio)
Projected from a reference pathway through KEGG orthologs, so not all of it need apply to this organism.
Class: Metabolism > Carbohydrate metabolism

Reactions
- UDP-glucose <=> UDP-glucuronate. UDP-glucose + H2O + 2 NAD+ <=> UDP-glucuronate + 2 NADH + 2 H+ (R00286, EC 1.1.1.22). Catalysed by UDPglucose 6-dehydrogenase: VIBHAR_00706.
- D-Glucose 1-phosphate => UDP-glucose. UTP + D-Glucose 1-phosphate <=> Diphosphate + UDP-glucose (R00289, EC 2.7.7.9). Catalysed by UTP--glucose-1-phosphate uridylyltransferase: VIBHAR_03707.
- 2,5-Dioxopentanoate => 2-Oxoglutarate. 2,5-Dioxopentanoate + NAD+ + H2O <=> 2-Oxoglutarate + NADH + H+ (R11768, EC 1.2.1.-). Catalysed by alpha-ketoglutaric semialdehyde dehydrogenase: VIBHAR_05501.
- D-Ribulose 5-phosphate <=> D-Xylulose 5-phosphate (R01529, EC 5.1.3.1). Catalysed by ribulose-phosphate 3-epimerase: VIBHAR_00024.
